EMBL GEMs Flavobacterium seoulense EM1321: Nitrogen metabolism
Organism: Flavobacterium seoulense EM1321
11 reactions and 7 genes.
The model file names no subsystems; reactions are grouped by the subsystem or pathway that their identifiers have in BiGG, VMH, KEGG or MetaCyc, so a group may be only a fragment of its pathway.

- Agmatine + H2O => H+ + Ammonium + N-Carbamoylputrescine in the cytosol. Agmatine deaminase (EC 3.5.3.12), encoded by WP_035657381.1.
- 2 H+ + 2 H2O + N-Carbamoylputrescine => Bicarbonate + Ammonium + Putrescine in the cytosol. N-carbamoylputrescine amidohydrolase, encoded by WP_035657377.1.
- Allantoin + H2O => Allantoate + H+ in the cytosol. Allantoinase (EC 3.5.2.5), encoded by WP_035659453.1.
- CO2 + 5,10-Methylenetetrahydrofolate + Nicotinamide adenine dinucleotide - reduced + Ammonium => Glycine + Nicotinamide adenine dinucleotide + 5,6,7,8-Tetrahydrofolate in the cytosol. GLYCL 2 (EC 2.1.2.10), encoded by WP_035660299.1.
- CO2 + H2O <=> Carbonic acid in the cytosol. Carboxylic acid dissociation, encoded by WP_035658782.1.
- Nicotinamide adenine dinucleotide - reduced + 2 Nitric oxide + 2 O2 => H+ + Nicotinamide adenine dinucleotide + 2 Nitrate in the cytosol. Nitric oxide dioxygenase (EC 1.14.12.17), encoded by WP_035658873.1.
- 2 H+ + Nitrate + 2 Reduced ferredoxin => H2O + Nitrite + 2 Oxidized ferredoxin in the cytosol. Ferredoxin-nitrate reductase (EC 1.7.7.2), encoded by WP_035658983.1.
- Nicotinamide adenine dinucleotide phosphate - reduced + 2 Nitric oxide + 2 O2 => H+ + Nicotinamide adenine dinucleotide phosphate + 2 Nitrate in the cytosol. Nitric oxide dioxygenase (EC 1.14.12.17), encoded by WP_035658873.1.
- 3 Ubiquinol-8 [cytosol] + 2 H+ [periplasm] + Nitrite [periplasm] => 3 Ubiquinone-8 [cytosol] + 2 H2O [periplasm] + Ammonium [periplasm]. Nitrite Reductase (Ubiquinole-8, periplasm), no gene assigned.
- 3 Menaquinol 8 [cytosol] + 2 H+ [periplasm] + Nitrite [periplasm] => 3 Menaquinone 8 [cytosol] + 2 H2O [periplasm] + Ammonium [periplasm]. Nitrite Reductase (Menaquinole-8, periplasm), no gene assigned.
- 2 H+ + H2O + (-)-Ureidoglycolate => CO2 + Glyoxylate + 2 Ammonium in the cytosol. Ureidoglycolate hydrolase (EC 3.5.3.19), no gene assigned.

Genes: WP_035657381.1, WP_035659453.1, WP_035657377.1, WP_035660299.1, WP_035658782.1, WP_035658983.1, WP_035658873.1